Basal transcription factors - Methanospirillum hungatei
KEGG pathway mhu03022
Organism: Methanospirillum hungatei (Prokaryotes > Archaea > Methanobacteriota > Methanospirillum)
Projected from a reference pathway through KEGG orthologs, so not all of it need apply to this organism.
Class: Genetic Information Processing > Transcription

Genes:
- Mhun_2481: Transcription initiation factor IIB (TFIIB) [K03124]
- Mhun_0568: TATA binding protein of transcription factor TFIID [K03120]
- Mhun_0593: TATA binding protein of transcription factor TFIID [K03120]
- Mhun_2797: Transcription factor IIE (TFIIE), alpha subunit [K03136]
- Mhun_0965: Helicase c2 [K10844; EC 5.6.2.3]
